MapMan bin: RNA processing > RNA surveillance > mRNA deadenylation-dependent decay > XRN4-exoribonuclease cofactor (LARP1)
Species: Chenopodium quinoa
Database: MapMan bin assignment (PLAZA 5.0)
Identifier: 16.4.2.4
Parent bin: RNA processing > RNA surveillance > mRNA deadenylation-dependent decay

Genes assigned to this bin (2):
- LOC110711955 (la-related protein 1A-like)
- LOC110740320 (la-related protein 1A-like)
